One subsystem of EMBL GEMs Chromobacterium amazonense DSM 26508, a genome-scale metabolic model of Chromobacterium amazonense DSM 26508: 5 reactions and 4 genes.
The model file names no subsystems; reactions are grouped by the subsystem or pathway that their identifiers have in BiGG, VMH, KEGG or MetaCyc, so a group may be only a fragment of its pathway.

1. 3-hydroxyacyl-CoA dehydratase (3-hydroxyisobutyryl-CoA) (mitochondria), EC 4.2.1.17
   H2O + 2-Methylprop-2-enoyl-CoA → (S)-3-Hydroxyisobutyryl-CoA  (cytosol)

2. 2 Methylprop 2 enoyl CoA  2 Methylbut 2 enoyl CoA, EC 4.2.1.17
   H2O + Trans-2-Methylbut-2-enoyl-CoA ⇌ (S)-3-Hydroxy-2-methylbutyryl-CoA  (cytosol)
   Genes: WP_071108423.1 or WP_071108610.1

3. 3 hydroxyacyl CoA dehydrogenase  2 Methylacetoacetyl CoA, EC 1.1.1.35
   NAD+ + (S)-3-Hydroxy-2-methylbutyryl-CoA ⇌ H+ + NADH + 2-Methyl-3-acetoacetyl-CoA  (cytosol)
   Genes: WP_071110592.1

4. 2-Methylacetyl-CoA thiolase, EC 2.3.1.9
   CoA + 2-Methyl-3-acetoacetyl-CoA → Acetyl-CoA + Propanoyl-CoA  (cytosol)
   Genes: WP_071110466.1

5. 2-oxoisovalerate dehydrogenase (acylating; 3-methyl-2-oxopentanoate), EC 1.2.1.25
   (S)-3-Methyl-2-oxopentanoate + CoA + NAD+ → CO2 + NADH + 2-Methylbutanoyl-CoA  (cytosol)

Subsystem: Valine, leucine and isoleucine degradation